CDP-diacylglycerol biosynthesis in Salibaculum griseiflavum

Class: Phospholipid metabolism. Proteins placed by automatic annotation (unreviewed entries).

Sub-pathway: CDP-diacylglycerol from sn-glycerol 3-phosphate
Step 1 of 3: glycerol-3-phosphate 1-O-acyltransferase (EC 2.3.1.15). Genes: DFK10_05280 (A0A2V1P5A6)
  sn-glycerol 3-phosphate + an acyl-CoA = a 1-acyl-sn-glycero-3-phosphate + CoA [RHEA:15325]
Step 3 of 3: phosphatidate cytidylyltransferase (EC 2.7.7.41). Genes: DFK10_02205 (A0A2V1P6Y0)
  a 1,2-diacyl-sn-glycero-3-phosphate + CTP + H(+) = a CDP-1,2-diacyl-sn-glycerol + diphosphate [RHEA:16229]
